Organism: Dioscorea rotundata
Source: DrotundataCyc enzyme list, placed on PMN pathways by enzyme name (computationally predicted pathway/genome database)

Reaction steps:
1. UDP-α-D-glucose + a 1,4-β-D-glucan => a 1,4-β-D-glucan + UDP (EC 2.4.1.168)
   no enzyme is linked to this step in the database
2. a 1,4-β-D-glucan + UDP-α-D-xylose => a GXGG xylogulcan + UDP (EC 2.4.2.39)
   enzyme: xyloglucan 6-xylosyltransferase, encoded by DRNTG_14558, DRNTG_14559, DRNTG_15919, DRNTG_00967, DRNTG_00976, DRNTG_17228, DRNTG_17229, DRNTG_20450, DRNTG_02328, DRNTG_02329, DRNTG_03538, DRNTG_03890, DRNTG_04132, DRNTG_21338, DRNTG_30538
3. a GXGG xylogulcan + 2 UDP-α-D-xylose => an XXXG xylogulcan + 2 UDP + 2 H+ (EC 2.4.2.39)
   enzyme: xyloglucan 6-xylosyltransferase, encoded by DRNTG_14558, DRNTG_14559, DRNTG_15919, DRNTG_00967, DRNTG_00976, DRNTG_17228, DRNTG_17229, DRNTG_20450, DRNTG_02328, DRNTG_02329, DRNTG_03538, DRNTG_03890, DRNTG_04132, DRNTG_21338, DRNTG_30538
4. UDP-α-D-galactose + an XXXG xylogulcan => an XXLG xylogulcan + UDP
   enzyme: xyloglucan galactosyltransferase, encoded by DRNTG_08826, DRNTG_08827, DRNTG_25965, DRNTG_21311, DRNTG_05472, DRNTG_28345, DRNTG_28346, DRNTG_06319, DRNTG_28880, DRNTG_31285
5. UDP-α-D-galactose + an XXLG xylogulcan => an XLLG xylogulcan + UDP
   no enzyme is linked to this step in the database
6. GDP-β-L-fucose + an XLLG xylogulcan => an XLFG xylogulcan + GDP + H+ (EC 2.4.1)
   no enzyme is linked to this step in the database

Genes (25): DRNTG_14558, DRNTG_14559, DRNTG_15919, DRNTG_00967, DRNTG_00976, DRNTG_17228, DRNTG_17229, DRNTG_20450, DRNTG_02328, DRNTG_02329, DRNTG_03538, DRNTG_03890, DRNTG_04132, DRNTG_21338, DRNTG_30538, DRNTG_08826, DRNTG_08827, DRNTG_25965, DRNTG_21311, DRNTG_05472, DRNTG_28345, DRNTG_28346, DRNTG_06319, DRNTG_28880, DRNTG_31285

This is the pathway xyloglucan biosynthesis

Identifier: PWY-5936
Pathway class: Polysaccharide Biosynthesis
Evidence in the reference record: experimental
References: PMID 17011813, 12837954, 12032363

Summary (from the reference record of this pathway):
General Background Xyloglucan is the major component of the hemicellulose in cell walls of dicotyledon type I and non-graminaceous monocotyledons plants. It also exists in some seeds of trees growing in the tropical zone. Xyloglucan interacts with cellulose microfibrils via hydrogen bonds to form a structural network that is assumed to play a key role in cell wall integrity. Cross-linking between the xyloglucan chains is a major factor in the stability of the resulting three-dimensional matrix. Xyloglucan has a backbone of β-1,4-linked glucose residues, most of which are substituted in C-6 by α-D-xylosyl residues [PMID 8252539]. Some of the xylosyl residues are further substituted by (1,2)-β-D-galactosyl residues, and some of the galactosyl residues are capped by (1,2)-α-L-fucose [PMID 12837954, 17011813]. A common terminology uses G for basic non-substituted glucosyl units within a xylosylglycan, X for glucose residues substituted by α-D-xylose, L for glucose residues substituted by α-D-xylose and β-D-galactose, and F for glucose residues substituted by α-D-xylose, β-D-galactose and α-L-fucose. Fucosyl residues are typically absent from seed xyloglucans but present on the xyloglucans in the vegatative portions of the same plant. Most xylosylglucans consist of repeating heptasaccharide XXXG units. The average molecular weight of xyloglucan is more than 50 000. About This Pathway The biosynthesis of xyloglucan is still not well understood. It is well established that xyloglucan is assembled within Golgi stacks and transported in Golgi-derived vesicles to the cell wall. The glucan synthase that is involved in xyloglucan synthesis is likely encoded by AT3G28180 gene, characterized from Nasturtium and Arabidopsis [PMID 17488821]. Three xyloglucan 6-xylosyltransferase enzymes that catalyze the transfer of xylose from UDP-α-D-xylose onto β(1,4)-linked glucan chains have been reported from Arabidopsis thaliana [PMID 12032363, 16982611, 18557833]. Two of the enzymes (AT3G62720 and AT4G02500) were shown to preferentially add one xylose to unsubstituted glucans at the second position from the non-reducing end. When using cellohexaose (GGGGGG), the preferred substrate, the enzymes produced mostly GGXGGG, with GGXXGG also formed after long incubations with a high substrate ratio [PMID 16982611]. While the activity of the third enzyme, AT1G74380, has not been well characterized, it has been shown that a mutant lacking it shows a reduced xyloglucan content [PMID 18557833]. A xyloglucan galactosyltransferase (AT2G20370) that attaches an α-L-D-galactose residue specifically to the third xylose residue within the XXXG core structure has been reported from Arabidopsis [PMID 12837954]. Other galactosyltransferases may be necessary for galactosylation of other opsitions [PMID 15020758]. Finally, the Arabidopsis xyloglucan α-1,2-fucosyltransferase (AT2G03220) that attaches an α-L-fucose residue to the third xylose residue within the XXXG core structure has been identified and characterized [PMID 11854459].
